A KEGG organism pathway
Organism: Dipodomys ordii (Ord's kangaroo rat) (Eukaryotes > Animals > Mammals > Rodents)
Projected from a reference pathway through KEGG orthologs, so not all of it need apply to this organism.

[Genes]
* Mdh1 (105990196): malate dehydrogenase, cytoplasmic [K00025; EC 1.1.1.37]
* 105987442: glutamate dehydrogenase, mitochondrial-like [K00261; EC 1.4.1.3]
* 106001615: glutamate dehydrogenase 1, mitochondrial [K00261; EC 1.4.1.3]
* Gls2 (105990572): glutaminase liver isoform, mitochondrial [K01425; EC 3.5.1.2]
* Gls (105994187): glutaminase kidney isoform, mitochondrial [K01425; EC 3.5.1.2]
* Fxyd2 (105980812): sodium/potassium-transporting ATPase subunit gamma (FXYD domain-containing ion transport regulator 2) [K01538]
* Atp1a1 (105991925): sodium/potassium-transporting ATPase subunit alpha-1 [K01539; EC 7.2.2.13]
* 105996415: sodium/potassium-transporting ATPase subunit alpha-4-like [K01539; EC 7.2.2.13]
* Atp1a2 (105996538): sodium/potassium-transporting ATPase subunit alpha-2 [K01539; EC 7.2.2.13]
* Atp1a3 (105998060): sodium/potassium-transporting ATPase subunit alpha-3 [K01539; EC 7.2.2.13]
* Atp1b2 (105983410): sodium/potassium-transporting ATPase subunit beta-2 [K01540]
* Atp1b1 (105985138): sodium/potassium-transporting ATPase subunit beta-1 [K01540]
* Atp1b4 (105986982): protein ATP1B4 isoform X1 [K01540]
* 105995211: sodium/potassium-transporting ATPase subunit beta [K01540]
* Atp1b3 (105995971): sodium/potassium-transporting ATPase subunit beta-3 [K01540]
* Pck1 (105991671): phosphoenolpyruvate carboxykinase, cytosolic [GTP] [K01596; EC 4.1.1.32]
* Pck2 (105992543): phosphoenolpyruvate carboxykinase [GTP], mitochondrial isoform X1 [K01596; EC 4.1.1.32]
* Aqp1 (105999954): aquaporin-1 [K09864]
* Slc9a3 (105983787): solute carrier family 9 (sodium/hydrogen exchanger), member 3 [K12040]
* Slc4a4 (105988557): solute carrier family 4 (sodium bicarbonate cotransporter), member 4 [K13575]
* Slc38a3 (105994511): solute carrier family 38 (sodium-coupled neutral amino acid transporter), member 3 [K13576]
* Slc25a10 (105998403): solute carrier family 25 (mitochondrial dicarboxylate transporter), member 10 [K13577]
* Ca2 (105982850): carbonic anhydrase 2 [K18245; EC 4.2.1.1]
* Ca4 (105983236): carbonic anhydrase 4 [K18246; EC 4.2.1.1]

This pathway is Proximal tubule bicarbonate reclamation - Dipodomys ordii (Ord's kangaroo rat).
KEGG pathway dord04964
Class: Organismal Systems > Excretory system
